Wybutosine-tRNA(Phe) biosynthesis in Oryza meridionalis

Class: tRNA modification. Proteins placed by automatic annotation (unreviewed entries).

Member: tRNA 4-demethylwyosine synthase (AdoMet-dependent) (EC 4.1.3.44). Genes: OMERI03G33110 (A0A0E0D7K2)
  N(1)-methylguanosine(37) in tRNA(Phe) + pyruvate + S-adenosyl-L-methionine = 4-demethylwyosine(37) in tRNA(Phe) + 5'-deoxyadenosine + L-methionine + CO2 + H2O [RHEA:36347]
Member: tRNA(Phe) 7-[(3-amino-3-carboxypropyl)-4-demethylwyosine(37)-N(4)]-methyltransferase (EC 2.1.1.282); tRNA(Phe) (4-demethylwyosine(37)-C(7)) aminocarboxypropyltransferase (EC 2.5.1.114). Genes: OMERI07G12920 (A0A0E0EBY0)
  4-demethyl-7-[(3S)-3-amino-3-carboxypropyl]wyosine(37) in tRNA(Phe) + S-adenosyl-L-methionine = 7-[(3S)-3-amino-3-carboxypropyl]wyosine(37) in tRNA(Phe) + S-adenosyl-L-homocysteine + H(+) [RHEA:36635]
  4-demethylwyosine(37) in tRNA(Phe) + S-adenosyl-L-methionine = 4-demethyl-7-[(3S)-3-amino-3-carboxypropyl]wyosine(37) in tRNA(Phe) + S-methyl-5'-thioadenosine + H(+) [RHEA:36355]
